Bacterial invasion of epithelial cells - Brachypodium distachyon (stiff brome)
KEGG pathway bdi05100
Organism: Brachypodium distachyon (stiff brome) (Eukaryotes > Plants > Monocots > Grass family)
Genes are placed on KEGG's reference pathway by orthology. The organism may not use every step.
Class: Human Diseases > Infectious disease: bacterial

Many pathogenic bacteria can invade phagocytic and non-phagocytic cells and colonize them intracellularly, then become disseminated to other cells. Invasive bacteria induce their own uptake by non-phagocytic host cells (e.g. epithelial cells) using two mechanisms referred to as zipper model and trigger model. Listeria, Staphylococcus, Streptococcus, and Yersinia are examples of bacteria that enter using the zipper model. These bacteria express proteins on their surfaces that interact with cellular receptors, initiating signalling cascades that result in close apposition of the cellular membrane around the entering bacteria. Shigella and Salmonella are the examples of bacteria entering cells using the trigger model. These bacteria use type III secretion systems to inject protein effectors that interact with the actin cytoskeleton.

[Genes]
  100828208: rac-like GTP-binding protein 6 [K04392]
  100832255: rac-like GTP-binding protein 7 isoform X2 [K04392]
  100833165: rac-like GTP-binding protein 2 [K04392]
  100838298: rac-like GTP-binding protein 5 [K04392]
  100838482: rac-like GTP-binding protein 3 [K04392]
  100846379: actin-related protein 2 [K17260]
  100822767: actin-related protein 3 isoform X1 [K18584]
  100832480: actin-related protein 3 [K18584]
  100833080: actin-related protein 2/3 complex subunit 1B [K05757]
  100827108: actin-related protein 2/3 complex subunit 2A [K05758]
  100842522: actin-related protein 2/3 complex subunit 2B isoform X1 [K05758]
  100831443: actin-related protein 2/3 complex subunit 3 [K05756]
  100823545: actin-related protein 2/3 complex subunit 4 [K05755]
  100838733: actin-related protein 2/3 complex subunit 5A [K05754]
  100830643: dynamin-2A [K01528; EC 3.6.5.5]
  100846078: dynamin-2A [K01528; EC 3.6.5.5]
  100837941: clathrin heavy chain 1 [K04646]
  100841671: clathrin heavy chain 1 [K04646]
  100826466: DNA polymerase zeta processivity subunit isoform X2 [K13728]
